Mureine biosynthesis in Staphylococcus aureus sub aureus N315

Genome GCF_000009645.1 (Bacilli); 11 of 11 orthologous groups present.

- MurA, UDP-N-acetylglucosamine enolpyruvyl transferase (COG0766; EC 2.5.1.7): SA_RS10945 (WP_000358006.1, 421 aa), SA_RS11070 (WP_000046602.1, 419 aa)
- MurB, UDP-N-acetylmuramate dehydrogenase (COG0812; 1.3.1.98): SA_RS03950 (WP_000608433.1, 307 aa)
- MurC, UDP-N-acetylmuramate-alanine ligase (COG0773; EC 6.3.2.8): SA_RS08810 (WP_000150169.1, 437 aa)
- MurD, UDP-N-acetylmuramoylalanine-D-glutamate ligase (COG0771; EC 6.3.2.9): SA_RS05845 (WP_000935991.1, 449 aa)
- MurE, UDP-N-acetylmuramyl tripeptide synthase (COG0769; EC 6.3.2.13): SA_RS04950 (WP_000340119.1, 494 aa), SA_RS09805 (WP_001250343.1, 437 aa)
- MurF, UDP-N-acetylmuramyl pentapeptide synthase (COG0770; EC 6.3.2.10): SA_RS10850 (WP_000611464.1, 452 aa)
- Rfe, UDP-N-acetylmuramyl pentapeptide phosphotransferase/UDP-N-acetylglucosamine-1-phosphate transferase (COG0472; EC 2.7.8.13): SA_RS03995 (WP_000258150.1, 351 aa), SA_RS05840 (WP_000578458.1, 321 aa)
- MurG, UDP-N-acetylglucosamine:LPS N-acetylglucosamine transferase (COG0707; EC 2.4.1.227): SA_RS04945 (WP_000258645.1, 391 aa), SA_RS07095 (WP_000160906.1, 356 aa)
- MurI, Glutamate racemase (COG0796; EC 5.1.1.3): SA_RS05650 (WP_001039659.1, 266 aa)
- DdlA, D-alanine-D-alanine ligase (COG1181; EC 6.3.2.4): SA_RS10855 (WP_000159631.1, 356 aa)
- Alr, Alanine racemase (COG0787; EC 5.1.1.1): SA_RS06990 (WP_000127595.1, 361 aa), SA_RS10785 (WP_001281154.1, 382 aa)
